Organism: Acetatifactor muris. Proteins placed by automatic annotation (unreviewed entries).

Member: glycerol-3-phosphate dehydrogenase [NAD(P)(+)] (EC 1.1.1.94); glycerol-3-phosphate dehydrogenase (NAD(+)) (EC 1.1.1.8). Genes: gpsA (AMURIS_01286, A0A2K4ZDN7)
  sn-glycerol 3-phosphate + NAD(+) = dihydroxyacetone phosphate + NADH + H(+) [RHEA:11092]
  sn-glycerol 3-phosphate + NADP(+) = dihydroxyacetone phosphate + NADPH + H(+) [RHEA:11096]

Pathway: glycerophospholipid metabolism (membrane lipid metabolism) in Acetatifactor muris.
